Methylglyoxal Metabolism in Pseudogulbenkiania subflava DSM 22618
Subsystem of EMBL GEMs Pseudogulbenkiania subflava DSM 22618, a genome-scale metabolic model of Pseudogulbenkiania subflava DSM 22618. It holds 4 reactions and 6 genes.
The model file names no subsystems; reactions are grouped by the subsystem or pathway that their identifiers have in BiGG, VMH, KEGG or MetaCyc, so a group may be only a fragment of its pathway.

1. Methylglyoxal synthase (MGSA), EC 4.2.3.3
   Dihydroxyacetone phosphate => Methylglyoxal + Phosphate  (cytosol)
   Genes: none (spontaneous)

2. Aldose reductase (methylglyoxal) (ALR2), EC 1.1.1.-
   H+ + Methylglyoxal + NADPH => Acetol + NADP+  (cytosol)
   Genes: WP_085274608.1 or WP_085277972.1

3. Lactoylglutathione lyase (LGTHL), EC 4.4.1.5
   Reduced glutathione + Methylglyoxal => (R)-S-Lactoylglutathione  (cytosol)
   Genes: WP_085274923.1 or WP_085275720.1

4. Hydroxyacylglutathione hydrolase (GLYOX), EC 3.1.2.6
   H2O + (R)-S-Lactoylglutathione => Reduced glutathione + H+ + D-Lactate  (cytosol)
   Genes: WP_085274593.1 or WP_085275798.1